Chorismate biosynthesis in Candidatus Providencia siddallii

Class: Metabolic intermediate biosynthesis. Proteins placed by automatic annotation (unreviewed entries).

Sub-pathway: chorismate from D-erythrose 4-phosphate and phosphoenolpyruvate
Step 1 of 7: 3-deoxy-7-phosphoheptulonate synthase (EC 2.5.1.54). Genes: aroH (SOFFGTOCOR_0654, A0A0M6W6B6)
  D-erythrose 4-phosphate + phosphoenolpyruvate + H2O = 7-phospho-2-dehydro-3-deoxy-D-arabino-heptonate + phosphate [RHEA:14717]
Step 2 of 7: 3-dehydroquinate synthase (EC 4.2.3.4). Genes: aroB (SOFFGTOCOR_0113, A0A0M6W978)
  7-phospho-2-dehydro-3-deoxy-D-arabino-heptonate = 3-dehydroquinate + phosphate [RHEA:21968]
Step 3 of 7: 3-dehydroquinate dehydratase (EC 4.2.1.10). Genes: aroQ (SOFFGTOCOR_0159, A0A0M6W6V5)
  3-dehydroquinate = 3-dehydroshikimate + H2O [RHEA:21096]
Step 4 of 7: shikimate dehydrogenase (NADP(+)) (EC 1.1.1.25). Genes: aroE (SOFFGTOCOR_0450, A0A0M6WAB9)
  shikimate + NADP(+) = 3-dehydroshikimate + NADPH + H(+) [RHEA:17737]
Step 5 of 7: shikimate kinase (EC 2.7.1.71). Genes: aroK (SOFFGTOCOR_0112, A0A0M6W6P7)
  shikimate + ATP = 3-phosphoshikimate + ADP + H(+) [RHEA:13121]
Step 6 of 7: 3-phosphoshikimate 1-carboxyvinyltransferase (EC 2.5.1.19). Genes: aroA (SOFFGTOCOR_0193, A0A0M6W9M4)
  3-phosphoshikimate + phosphoenolpyruvate = 5-O-(1-carboxyvinyl)-3-phosphoshikimate + phosphate [RHEA:21256]
Step 7 of 7: chorismate synthase (EC 4.2.3.5). Genes: aroC (SOFFGTOCOR_0640, A0A0M6W9Q3)
  5-O-(1-carboxyvinyl)-3-phosphoshikimate = chorismate + phosphate [RHEA:21020]
